EMBL GEMs Tenacibaculum mesophilum DSM 13764: Anaplerotic Reactions
Organism: Tenacibaculum mesophilum DSM 13764
6 reactions and 7 genes.
The model file names no subsystems; reactions are grouped by the subsystem or pathway that their identifiers have in BiGG, VMH, KEGG or MetaCyc, so a group may be only a fragment of its pathway.

reaction | equation | compartment | EC | gene rule | PMID
Isocitrate lyase | Isocitrate => Glyoxylate + Succinate | cytosol | 4.1.3.1 | F9Y86_RS13750 [WP_073183768_1] | -
Malate synthase | Acetyl-CoA + Glyoxylate + H2O => CoA + H+ + L-Malate | cytosol | 2.3.3.9 | aceB [WP_073183770_1] | -
Malic enzyme (NADP) | L-Malate + NADP+ => CO2 + NADPH + Pyruvate | cytosol | 1.1.1.40 | F9Y86_RS08525 [WP_047787903_1] | -
Inorganic diphosphatase | H2O + Diphosphate => H+ + 2 Phosphate | cytosol | 3.6.1.1 | surE [WP_047790531_1] or F9Y86_RS06020 [WP_073182569_1] or F9Y86_RS03695 [WP_073184470_1] | -
Inorganic triphosphatase | H2O + Inorganic triphosphate => H+ + Phosphate + Diphosphate | cytosol | 3.6.1.25 | surE [WP_047790531_1] or F9Y86_RS03695 [WP_073184470_1] | -
Phosphoenolpyruvate carboxykinase | ATP + Oxaloacetate => ADP + CO2 + Phosphoenolpyruvate | cytosol | 4.1.1.49 | pckA [WP_073181804_1] | -